Protein homeostasis > ubiquitin-proteasome system > ubiquitin-fold protein conjugation > ubiquitin conjugation (ubiquitylation) > ubiquitin-ligase E3 activities > RING-domain E3 ligase activities > RING-H2-class ligase activities > ubiquitin protein ligase (RFI2)
Vaccinium macrocarpon, MapMan bin assignment (PLAZA 5.0)

Identifier: 19.2.2.1.4.3.3.6
Parent bin: Protein homeostasis > ubiquitin-proteasome system > ubiquitin-fold protein conjugation > ubiquitin conjugation (ubiquitylation) > ubiquitin-ligase E3 activities > RING-domain E3 ligase activities > RING-H2-class ligase activities

Genes assigned to this bin (4):
- vmacro19743
- vmacro02456
- vmacro15001
- vmacro19742
